Organism: Streptomonospora alba. Proteins placed by automatic annotation (unreviewed entries).

Sub-pathway: D-xylulose 5-phosphate from L-arabinose (bacterial route)
Step 2 of 3: ribulokinase (EC 2.7.1.16). Genes: araB (LP52_12440, A0A0C2JP33)
  L-ribulose + ATP = L-ribulose 5-phosphate + ADP + H(+) [RHEA:22072]
  D-ribulose + ATP = D-ribulose 5-phosphate + ADP + H(+) [RHEA:17601]

Pathway: L-arabinose degradation via L-ribulose (carbohydrate degradation) in Streptomonospora alba.
